Phosphatidylethanolamine biosynthesis in Exilibacterium tricleocarpae

Class: Phospholipid metabolism. Proteins placed by automatic annotation (unreviewed entries).

Sub-pathway: phosphatidylethanolamine from CDP-diacylglycerol
Step 2 of 2: phosphatidylserine decarboxylase (EC 4.1.1.65). Genes: psd (FKG94_18305, A0A545T639)
  a 1,2-diacyl-sn-glycero-3-phospho-L-serine + H(+) = a 1,2-diacyl-sn-glycero-3-phosphoethanolamine + CO2 [RHEA:20828]
